A KEGG organism pathway
Organism: Persephonella marina (Prokaryotes > Bacteria > Aquificota > Persephonella)
The steps and any description are KEGG's general ones. This genome's genes are matched to them by orthology.

Reactions
  O-Phospho-4-hydroxy-L-threonine => 2-Amino-3-oxo-4-phosphonooxybutyrate. O-Phospho-4-hydroxy-L-threonine + NAD+ <=> 2-Amino-3-oxo-4-phosphonooxybutyrate + NADH + H+ (R05681, EC 1.1.1.262). Catalysed by 4-hydroxythreonine-4-phosphate dehydrogenase: pdxA (PERMA_0123).
  2-Amino-3-oxo-4-phosphonooxybutyrate => 3-Amino-2-oxopropyl phosphate. 2-Amino-3-oxo-4-phosphonooxybutyrate <=> 3-Amino-2-oxopropyl phosphate + CO2 (R07406, EC 1.1.1.262). Catalysed by 4-hydroxythreonine-4-phosphate dehydrogenase: pdxA.
  3-Amino-2-oxopropyl phosphate => Pyridoxine phosphate. 3-Amino-2-oxopropyl phosphate + 1-Deoxy-D-xylulose 5-phosphate <=> Pyridoxine phosphate + Orthophosphate + 2 H2O (R05838, EC 2.6.99.2). Catalysed by pyridoxine 5-phosphate synthase: pdxJ (PERMA_0448).
  O-Phospho-4-hydroxy-L-threonine => 4-Hydroxy-L-threonine. O-Phospho-4-hydroxy-L-threonine + H2O <=> 4-Hydroxy-L-threonine + Orthophosphate (R05086, EC 4.2.3.1). Catalysed by threonine synthase: thrC_1 (PERMA_0223), thrC_2 (PERMA_0257).

The pathway described above: Vitamin B6 metabolism - Persephonella marina
KEGG pathway pmx00750
Class: Metabolism > Metabolism of cofactors and vitamins
